Organism: Roseiarcus fermentans. Proteins placed by automatic annotation (unreviewed entries).

Sub-pathway: alpha-ribazole from 5,6-dimethylbenzimidazole
Step 1 of 2: nicotinate-nucleotide--dimethylbenzimidazole phosphoribosyltransferase (EC 2.4.2.21). Genes: cobT (DFR50_14357, A0A366EMI5)
  5,6-dimethylbenzimidazole + nicotinate beta-D-ribonucleotide = alpha-ribazole 5'-phosphate + nicotinate + H(+) [RHEA:11196]

Pathway: alpha-ribazole biosynthesis (nucleoside biosynthesis) in Roseiarcus fermentans.
